RNA biosynthesis > organelle machinery > RNA polymerase activities > plastid-encoded RNA polymerase (PEP) complex > regulatory co-factor components > component TAC15
Cardamine hirsuta, MapMan bin assignment (PLAZA 5.0)

Identifier: 15.6.1.2.3.5
Parent bin: RNA biosynthesis > organelle machinery > RNA polymerase activities > plastid-encoded RNA polymerase (PEP) complex > regulatory co-factor components

Genes assigned to this bin (1):
- CARHR267390
